MapMan bin: Protein modification > targeting peptide maturation > endomembrane system > signal peptidase (SPP)
Species: Chenopodium quinoa
Database: MapMan bin assignment (PLAZA 5.0)
Identifier: 18.11.1.4
Parent bin: Protein modification > targeting peptide maturation > endomembrane system

Genes assigned to this bin (13):
LOC110729646 AUR62037087 AUR62003174 AUR62037086 AUR62015963 AUR62022573 LOC110714008 AUR62036489 LOC110736286 LOC110700962 LOC110686188 LOC110702415 AUR62010691
